# Amino sugar and nucleotide sugar metabolism - Subtercola sp. PAMC28395
KEGG pathway subt00520
Organism: Subtercola sp. PAMC28395 (Prokaryotes > Bacteria > Actinomycetota > Subtercola)
Projected from a reference pathway through KEGG orthologs, so not all of it need apply to this organism.
Class: Metabolism > Glycan biosynthesis and metabolism

## UDP-MurNAc biosynthesis, Fru-6P => UDP-MurNAc (module M00995, complete in this genome)
1) D-Fructose 6-phosphate => D-Glucosamine 6-phosphate. L-Glutamine + D-Fructose 6-phosphate <=> L-Glutamate + D-Glucosamine 6-phosphate (R00768, EC 2.6.1.16). Catalysed by glutamine---fructose-6-phosphate transaminase (isomerizing): glmS (KPL76_00755), glmS (KPL76_11770).
2) D-Glucosamine 6-phosphate <=> alpha-D-Glucosamine 1-phosphate. alpha-D-Glucosamine 1-phosphate <=> D-Glucosamine 6-phosphate (R02060, EC 5.4.2.10). Catalysed by phosphoglucosamine mutase: KPL76_00765.
3) alpha-D-Glucosamine 1-phosphate => N-Acetyl-alpha-D-glucosamine 1-phosphate. Acetyl-CoA + alpha-D-Glucosamine 1-phosphate <=> CoA + N-Acetyl-alpha-D-glucosamine 1-phosphate (R05332, EC 2.3.1.157). Catalysed by bifunctional UDP-N-acetylglucosamine pyrophosphorylase / glucosamine-1-phosphate N-acetyltransferase: glmU (KPL76_14180).
4) N-Acetyl-alpha-D-glucosamine 1-phosphate => UDP-N-acetyl-alpha-D-glucosamine. UTP + N-Acetyl-alpha-D-glucosamine 1-phosphate <=> Diphosphate + UDP-N-acetyl-alpha-D-glucosamine (R00416, EC 2.7.7.23). Catalysed by bifunctional UDP-N-acetylglucosamine pyrophosphorylase / glucosamine-1-phosphate N-acetyltransferase: glmU.
5) UDP-N-acetyl-alpha-D-glucosamine => UDP-N-acetyl-3-(1-carboxyvinyl)-D-glucosamine. Phosphoenolpyruvate + UDP-N-acetyl-alpha-D-glucosamine <=> UDP-N-acetyl-3-(1-carboxyvinyl)-D-glucosamine + Orthophosphate (R00660, EC 2.5.1.7). Catalysed by UDP-N-acetylglucosamine 1-carboxyvinyltransferase: murA (KPL76_07965).
6) UDP-N-acetyl-3-(1-carboxyvinyl)-D-glucosamine => UDP-N-acetylmuramate. UDP-N-acetylmuramate + NAD+ <=> UDP-N-acetyl-3-(1-carboxyvinyl)-D-glucosamine + NADH + H+ (R03191, EC 1.3.1.98). Catalysed by UDP-N-acetylmuramate dehydrogenase: KPL76_02470. Alternatively: UDP-N-acetylmuramate + NADP+ <=> UDP-N-acetyl-3-(1-carboxyvinyl)-D-glucosamine + NADPH + H+ (R03192, EC 1.3.1.98). Catalysed by UDP-N-acetylmuramate dehydrogenase: KPL76_02470.

## UDP-Glc biosynthesis, Glc => UDP-Glc (module M00549, complete in this genome)
1) alpha-D-Glucose => alpha-D-Glucose 6-phosphate. ATP + alpha-D-Glucose <=> ADP + alpha-D-Glucose 6-phosphate (R01786, EC 2.7.1.2). Catalysed by glucokinase: KPL76_05000, KPL76_10445. Alternatively: Polyphosphate + alpha-D-Glucose <=> Polyphosphate + alpha-D-Glucose 6-phosphate (R02189, EC 2.7.1.63). Catalysed by polyphosphate glucokinase: KPL76_12025.
2) alpha-D-Glucose 6-phosphate <=> D-Glucose 1-phosphate. D-Glucose 1-phosphate <=> alpha-D-Glucose 6-phosphate (R00959, EC 5.4.2.2). Catalysed by phosphoglucomutase: pgm (KPL76_04025).
3) D-Glucose 1-phosphate <=> UDP-glucose. UTP + D-Glucose 1-phosphate <=> Diphosphate + UDP-glucose (R00289, EC 2.7.7.9). Catalysed by UTP--glucose-1-phosphate uridylyltransferase: galU (KPL76_14550).

## GDP-Man biosynthesis, Fru-6P => GDP-Man (module M01000, complete in this genome)
1) D-Fructose 6-phosphate <=> D-Mannose 6-phosphate. D-Mannose 6-phosphate <=> D-Fructose 6-phosphate (R00772, EC 5.3.1.8). Catalysed by mannose-6-phosphate isomerase: manA (KPL76_06780).
2) D-Mannose 6-phosphate <=> D-Mannose 1-phosphate (R01818, EC 5.4.2.8). Catalysed by phosphomannomutase: KPL76_06540.
3) D-Mannose 1-phosphate <=> GDP-mannose. GTP + D-Mannose 1-phosphate <=> Diphosphate + GDP-mannose (R00885, EC 2.7.7.13). Catalysed by mannose-1-phosphate guanylyltransferase: KPL76_06475.

## UDP-Gal biosynthesis, Gal => UDP-Gal (module M00554, complete in this genome)
1) alpha-D-Galactose => alpha-D-Galactose 1-phosphate. ATP + alpha-D-Galactose <=> ADP + alpha-D-Galactose 1-phosphate (R01092, EC 2.7.1.6). Catalysed by galactokinase: galK (KPL76_02190).
2) alpha-D-Galactose 1-phosphate <=> UDP-alpha-D-galactose. UDP-glucose + alpha-D-Galactose 1-phosphate <=> D-Glucose 1-phosphate + UDP-alpha-D-galactose (R00955, EC 2.7.7.12). Catalysed by UDPglucose--hexose-1-phosphate uridylyltransferase: galT (KPL76_02195).

## Further reactions
- UDP-glucose => UDP-glucuronate. UDP-glucose + H2O + 2 NAD+ <=> UDP-glucuronate + 2 NADH + 2 H+ (R00286, EC 1.1.1.22). Catalysed by UDPglucose 6-dehydrogenase: KPL76_05870.
- UDP-glucose <=> UDP-alpha-D-galactose (R00291, EC 5.1.3.2). Catalysed by UDP-glucose 4-epimerase: galE (KPL76_02185), KPL76_06645.
- D-Glucosamine 6-phosphate => D-Fructose 6-phosphate. D-Glucosamine 6-phosphate + H2O <=> D-Fructose 6-phosphate + Ammonia (R00765, EC 3.5.99.6). Catalysed by glucosamine-6-phosphate deaminase: nagB (KPL76_04945).
- N-Acetyl-D-mannosamine 6-phosphate <=> N-Acetyl-D-glucosamine 6-phosphate. N-Acetyl-D-glucosamine 6-phosphate <=> N-Acetyl-D-mannosamine 6-phosphate (R02087, EC 5.1.3.9). Catalysed by N-acylglucosamine-6-phosphate 2-epimerase: KPL76_05005.
- N-Acetyl-D-glucosamine 6-phosphate => D-Glucosamine 6-phosphate. N-Acetyl-D-glucosamine 6-phosphate + H2O <=> D-Glucosamine 6-phosphate + Acetate (R02059, EC 3.5.1.25). Catalysed by N-acetylglucosamine-6-phosphate deacetylase: KPL76_00540, nagA (KPL76_04935).
- Chitobiose => N-Acetyl-D-glucosamine. Chitobiose + H2O <=> 2 N-Acetyl-D-glucosamine (R00022, EC 3.2.1.52). Catalysed by beta-N-acetylhexosaminidase: KPL76_14305.
- alpha-D-Glucose 6-phosphate <=> beta-D-Fructose 6-phosphate (R02740, EC 5.3.1.9). Catalysed by glucose-6-phosphate isomerase: pgi (KPL76_03780), KPL76_11125.
- alpha-D-Glucose 6-phosphate <=> D-Fructose 6-phosphate (R13199, EC 5.3.1.9). Catalysed by glucose-6-phosphate isomerase: pgi, KPL76_11125.
- D-Glucose 1-phosphate <=> ADP-glucose. ATP + D-Glucose 1-phosphate <=> Diphosphate + ADP-glucose (R00948, EC 2.7.7.27). Catalysed by glucose-1-phosphate adenylyltransferase: KPL76_11040.
- D-Glucose 1-phosphate => dTDP-glucose. dTTP + D-Glucose 1-phosphate <=> Diphosphate + dTDP-glucose (R02328, EC 2.7.7.24). Catalysed by glucose-1-phosphate thymidylyltransferase: rfbA (KPL76_05885).
- D-Fructose => D-Fructose 6-phosphate. ATP + D-Fructose <=> ADP + D-Fructose 6-phosphate (R00760, EC 2.7.1.4). Catalysed by fructokinase: KPL76_01530, KPL76_02090.

## Modules complete in this genome
- UDP-Glc biosynthesis, Glc => UDP-Glc (M00549)
- UDP-Gal biosynthesis, Gal => UDP-Gal (M00554)
- UDP-GlcNAc biosynthesis, prokaryotes, Fru-6P => UDP-GlcNAc (M00909)
- UDP-MurNAc biosynthesis, Fru-6P => UDP-MurNAc (M00995)
- GDP-Man biosynthesis, Fru-6P => GDP-Man (M01000)
